Organism: Mucilaginibacter celer. Proteins placed by automatic annotation (unreviewed entries).

Member: molybdopterin molybdotransferase (EC 2.10.1.1). Genes: HYN43_004875 (A0A494VYW8)
  adenylyl-molybdopterin + molybdate = Mo-molybdopterin + AMP + H(+) [RHEA:35047]
Member: GTP 3',8-cyclase (EC 4.1.99.22). Genes: moaA (HYN43_004870, A0A494VKX0)
  GTP + AH2 + S-adenosyl-L-methionine = (8S)-3',8-cyclo-7,8-dihydroguanosine 5'-triphosphate + 5'-deoxyadenosine + L-methionine + A + H(+) [RHEA:49576]
Member: cyclic pyranopterin monophosphate synthase (EC 4.6.1.17). Genes: moaC (HYN43_004880, A0A494W7M0)
  (8S)-3',8-cyclo-7,8-dihydroguanosine 5'-triphosphate = cyclic pyranopterin phosphate + diphosphate [RHEA:49580]
Other members. Genes: HYN43_004905 (A0A494VTK6)

Pathway: molybdopterin biosynthesis (cofactor biosynthesis) in Mucilaginibacter celer.
